Tetrahydrofolate biosynthesis in Dichelobacter nodosus VCS1703A

Class: Cofactor biosynthesis. Proteins placed by automatic annotation (unreviewed entries).

Sub-pathway: 2-amino-4-hydroxy-6-hydroxymethyl-7,8-dihydropteridine diphosphate from 7,8-dihydroneopterin triphosphate
Step 3 of 4: dihydroneopterin aldolase (EC 4.1.2.25). Genes: folB (DNO_1076, A5EXR2)
  7,8-dihydroneopterin = 6-hydroxymethyl-7,8-dihydropterin + glycolaldehyde [RHEA:10540]

Sub-pathway: 7,8-dihydrofolate from 2-amino-4-hydroxy-6-hydroxymethyl-7,8-dihydropteridine diphosphate and 4-aminobenzoate
Step 1 of 2: dihydropteroate synthase (EC 2.5.1.15). Genes: folP (DNO_1237, A5EXB4)
  (7,8-dihydropterin-6-yl)methyl diphosphate + 4-aminobenzoate = 7,8-dihydropteroate + diphosphate [RHEA:19949]
Step 2 of 2: tetrahydrofolate synthase (EC 6.3.2.17); dihydrofolate synthase (EC 6.3.2.12). Genes: folC (DNO_0404, A5EVX7)
  (6S)-5,6,7,8-tetrahydrofolyl-(gamma-L-Glu)(n) + L-glutamate + ATP = (6S)-5,6,7,8-tetrahydrofolyl-(gamma-L-Glu)(n+1) + ADP + phosphate + H(+) [RHEA:10580]
  7,8-dihydropteroate + L-glutamate + ATP = 7,8-dihydrofolate + ADP + phosphate + H(+) [RHEA:23584]
  (6R)-5,10-methylenetetrahydrofolyl-(gamma-L-Glu)(n) + L-glutamate + ATP = (6R)-5,10-methylenetetrahydrofolyl-(gamma-L-Glu)(n+1) + ADP + phosphate + H(+) [RHEA:51912]
  10-formyltetrahydrofolyl-(gamma-L-Glu)(n) + L-glutamate + ATP = 10-formyltetrahydrofolyl-(gamma-L-Glu)(n+1) + ADP + phosphate + H(+) [RHEA:51904]

Sub-pathway: 5,6,7,8-tetrahydrofolate from 7,8-dihydrofolate
Step 1 of 1: dihydrofolate reductase (EC 1.5.1.3). Genes: folA (DNO_0789, A5EUV9)
  (6S)-5,6,7,8-tetrahydrofolate + NADP(+) = 7,8-dihydrofolate + NADPH + H(+) [RHEA:15009]

Not placed at a step:
Other members. Genes: DNO_0117 (A5EWQ5)
